Organism: Dickeya parazeae Ech586. Proteins placed by automatic annotation (unreviewed entries).

Other members. Genes: mdoG (Dd586_1566, D2BX48), mdoH (Dd586_1567, D2BX49)

Pathway: osmoregulated periplasmic glucan (OPG) biosynthesis (glycan metabolism) in Dickeya parazeae Ech586.
